Selenocompound metabolism in unclassified Clostridiales 2 (metagenomic species pangenome msp_1858)
Subsystem of Gut microbiome atlas model msp_1858, a genome-scale metabolic model of unclassified Clostridiales 2 (metagenomic species pangenome msp_1858). It holds 6 reactions.
The model file names no subsystems; reactions are grouped by the subsystem or pathway that their identifiers have in BiGG, VMH, KEGG or MetaCyc, so a group may be only a fragment of its pathway.

reaction | equation | compartment | EC | gene rule | PMID
Selenomethionine methanethiol-lyase (deaminating) | H2O + Selenomethionine ⇌ NH3 + 2-Oxobutyrate + Methaneselenol | cytosol | 4.4.1.11 | - | -
O-Succinyl-L-homoserine succinate-lyase (adding cysteine) | Selenocysteine + O-Succinylhomoserine ⇌ Succinate + H+ + Selenocystathionine | cytosol | 2.5.1.48 | - | -
Selenocystathionine L-homocysteine-lyase (deaminating) | H2O + Selenocystathionine → NH3 + Pyruvate + Selenohomocysteine | cytosol | 4.4.1.8 | - | -
O-Phosphorylhomoserine succinate-lyase (adding cysteine) | Selenocysteine + O-Phosphorylhomoserine ⇌ Phosphate + H+ + Selenocystathionine | cytosol | 2.5.1.48 | - | -
Hydrogen selenide:NADP+ oxidoreductase | 3 NADPH + 3 H+ + Selenite → 3 H2O + 3 NADP + Selenide | cytosol | 1.8.1.- | - | -
ATP:selenide, water phosphotransferase | H2O + ATP + Selenide ⇌ Phosphate + AMP + 2 H+ + Selenophosphate | cytosol | 2.7.9.3 | - | -